# Polyphosphoinositide phosphatase

Organism: Bos taurus

## Reactions catalysed
PI(16:0/18:1(9Z)) + Adenosine triphosphate => PIP[5'](16:0/18:1(9Z)) + Adenosine diphosphate

## Subunits
Phosphatidylinositide phosphatase SAC1 (SACM1L, UniProt A6QL88), EC 3.1.3.-. Phosphoinositide phosphatase that hydrolyzes phosphatidylinositol 3-phosphate (PtdIns(3)P) and phosphatidylinositol 4-phosphate (PtdIns(4)P) (By similarity). Has low activity towards PtdIns(3,5)P2 (By similarity).
Protein VAC14 homolog (VAC14, UniProt A2VE70). The PI(3,5)P2 regulatory complex regulates both the synthesis and turnover of phosphatidylinositol 3,5-bisphosphate (PtdIns(3,5)P2). Acts as a positive activator of PIKfyve kinase activity. Also required to maintain normal levels of phosphatidylinositol 3-phosphate (PtdIns(3)P) and phosphatidylinositol 5-phosphate (PtdIns(5)P). Plays a role in the biogenesis of endosome carrier vesicles (ECV) / multivesicular bodies (MVB) transport intermediates from early endosomes (By similarity).
T-complex protein 1 subunit gamma (CCT3, UniProt Q3T0K2). Molecular chaperone; assists the folding of proteins upon ATP hydrolysis. As part of the BBS/CCT complex may play a role in the assembly of BBSome, a complex involved in ciliogenesis regulating transports vesicles to the cilia. Known to play a role, in vitro, in the folding of actin and tubulin (By similarity).